Clusters of the STRING functional association network
Organism: Juglans regia
Each line gives the genes, then the name.

LOC108990692, LOC109008440, LOC109011165, LOC109016533, LOC109019715 -> dTDP-rhamnose metabolic process, and UDP-glucuronate 4-epimerase activity
LOC108979737, LOC108979925, LOC108986350, LOC108989016, LOC109007085 -> Beta-D-xylosidase, and UDP-glucuronic acid decarboxylase
LOC108979294, LOC108988135, LOC108989545, LOC108992887, LOC108993031, LOC108999188, LOC109009383, LOC109010805, LOC109012105, LOC109015375 -> Synthesis of GDP-mannose, and De novo GDP-L-fucose biosynthetic process
LOC108988135, LOC108992887, LOC109009383, LOC109012105, LOC109015375 -> GDP-mannose biosynthetic process, and Synthesis of GDP-mannose
LOC108988150, LOC108991397, LOC108994829, LOC109002025, LOC109002023, LOC109002267, LOC109004309, LOC109011356, LOC109013995, LOC109014877, LOC109016635, LOC109018312, LOC109018313, LOC109022209 -> Mixed, incl. Oxidoreductase family, NAD-binding Rossmann fold, and dTDP-glucose 4,6-dehydratase activity
LOC108994829, LOC109002267, LOC109004309, LOC109011356, LOC109013995, LOC109014877, LOC109016635, LOC109022209 -> Galactose catabolism, and Regulation of response to nutrient levels
LOC108985441, LOC108999166, LOC109008364, LOC109008714, LOC109018311, LOC109019459 -> Mixed, incl. GDP-mannose 4,6 dehydratase, and HEAT repeat associated with sister chromatid cohesion
LOC108980057, LOC108980411, LOC108981257, LOC108982786, LOC108984329, LOC108984800, LOC108985202, LOC108987066, LOC108988170, LOC108988389, LOC108988738, LOC108989172, LOC108989392, LOC108989703, LOC108990488, LOC108991333, LOC108991398, LOC108992496, LOC108992931, LOC108993034, LOC108994381, LOC108994383, LOC108995578, LOC108996852, LOC109001001, LOC109001447, LOC109002223, LOC109002322, LOC109003527, LOC109003692, LOC109004257, LOC109004295, LOC109004783, LOC109005521, LOC109006410, LOC109007567, LOC109008560, LOC109009176, LOC109010253, LOC109010669, LOC109010751, LOC109011511, LOC109011809, LOC109011843, LOC109014098, LOC109014328, LOC109014423, LOC109014818, LOC109014891, LOC109015013, LOC109015439, LOC109016107, LOC109019205, LOC109021071, LOC109021157, LOC109021877, LOC109022221 -> Organellar ribosome, and rRNA binding
LOC108980349, LOC108981179, LOC108981818, LOC108985824, LOC108986256, LOC108990603, LOC108991148, LOC108991268, LOC108991647, LOC108992116, LOC108992456, LOC108994665, LOC108995425, LOC108996047, LOC108996773, LOC108998560, LOC108998559, LOC108998652, LOC108999552, LOC108999828, LOC109001261, LOC109001496, LOC109001553, LOC109002024, LOC109003598, LOC109003634, LOC109004209, LOC109005478, LOC109007756, LOC109008073, LOC109009131, LOC109010378, LOC109012316, LOC109015783, LOC109016620, LOC109016633, LOC109018000, LOC109018185, LOC109018413, LOC109018475, LOC109018498, LOC109018686, LOC109021397, LOC109021721, LOC109021747 -> Mixed, incl. Hexokinase activity, and Mannan endo-1,4-beta-mannosidase-like
LOC108980349, LOC108981818, LOC108985824, LOC108986256, LOC108991148, LOC108991268, LOC108991647, LOC108992116, LOC108992456, LOC108995425, LOC108998560, LOC108998559, LOC108998652, LOC108999552, LOC109001261, LOC109001496, LOC109001553, LOC109002024, LOC109003634, LOC109004209, LOC109005478, LOC109007756, LOC109008073, LOC109010378, LOC109012316, LOC109016633, LOC109018000, LOC109021721, LOC109021747 -> Fructose and mannose metabolism, and Aldose 1-epimerase
LOC108991148, LOC108991268, LOC108992116, LOC108992456, LOC108998560, LOC108998559, LOC108998652, LOC109001261, LOC109003634, LOC109005478, LOC109007756, LOC109010378, LOC109018000, LOC109021721, LOC109021747 -> Mixed, incl. Fructokinase activity, and Sorbitol dehydrogenase-like
LOC108992456, LOC108998560, LOC108998559, LOC108998652, LOC109001261, LOC109005478, LOC109010378, LOC109018000, LOC109021721, LOC109021747 -> Fructokinase activity, and Sorbitol dehydrogenase-like
LOC108998559, LOC108998652, LOC109018000, LOC109021721, LOC109021747 -> Hexokinase activity
LOC108980057, LOC108980411, LOC108981257, LOC108982786, LOC108984329, LOC108985202, LOC108987066, LOC108988170, LOC108988389, LOC108988738, LOC108989172, LOC108989392, LOC108989703, LOC108990488, LOC108991333, LOC108991398, LOC108992496, LOC108992931, LOC108993034, LOC108994381, LOC108994383, LOC108995578, LOC108996852, LOC109001001, LOC109001447, LOC109002223, LOC109002322, LOC109003527, LOC109003692, LOC109004257, LOC109004295, LOC109004783, LOC109005521, LOC109006410, LOC109007567, LOC109010253, LOC109010669, LOC109010751, LOC109011511, LOC109011843, LOC109014098, LOC109014328, LOC109014423, LOC109014891, LOC109015013, LOC109015439, LOC109016107, LOC109019205, LOC109021071, LOC109021157, LOC109022221 -> Organellar ribosome, and rRNA binding
LOC108980349, LOC108981818, LOC108985824, LOC108991647, LOC108995425, LOC109001496, LOC109001553, LOC109008073, LOC109012316, LOC109016633 -> Mixed, incl. Aldose 1-epimerase, and Glycosyl hydrolases family 2
LOC108980349, LOC108985824, LOC108991647, LOC108995425, LOC109012316 -> Aldose 1-epimerase, and Glycosyl hydrolases family 2
LOC108980057, LOC108980411, LOC108982786, LOC108985202, LOC108988170, LOC108989392, LOC108990488, LOC108992496, LOC108992931, LOC108993034, LOC108994383, LOC108996852, LOC109001001, LOC109001447, LOC109002223, LOC109002322, LOC109003527, LOC109004257, LOC109004295, LOC109005521, LOC109006410, LOC109007567, LOC109010253, LOC109010669, LOC109010751, LOC109011511, LOC109014098, LOC109014328, LOC109014423, LOC109014891, LOC109015013, LOC109015439, LOC109016107, LOC109021071, LOC109021157, LOC109022221 -> Organellar small ribosomal subunit, and rRNA binding
LOC108981179, LOC108990603, LOC108994665, LOC108996047, LOC108996773, LOC108999828, LOC109003598, LOC109009131, LOC109015783, LOC109016620, LOC109018185, LOC109018413, LOC109018475, LOC109018498, LOC109018686, LOC109021397 -> Mixed, incl. Hexokinase activity, and Glycosyl hydrolases family 32 N-terminal domain
LOC108990603, LOC108994665, LOC108996047, LOC108999828, LOC109009131, LOC109016620, LOC109018185, LOC109018413, LOC109018498, LOC109018686 -> pfkB family carbohydrate kinase, and Putative pre-16S rRNA nuclease
LOC108994665, LOC108996047, LOC109016620, LOC109018185, LOC109018413 -> Fructokinase activity, and Sucrose-phosphate synthase activity
LOC108980057, LOC108980411, LOC108982786, LOC108988170, LOC108989392, LOC108990488, LOC108992496, LOC108992931, LOC108993034, LOC108994383, LOC108996852, LOC109001001, LOC109001447, LOC109002223, LOC109002322, LOC109004257, LOC109004295, LOC109006410, LOC109007567, LOC109010253, LOC109010669, LOC109010751, LOC109011511, LOC109014098, LOC109014328, LOC109014423, LOC109014891, LOC109015439, LOC109016107, LOC109021157, LOC109022221 -> Mixed, incl. Organellar small ribosomal subunit, and Organellar large ribosomal subunit
LOC108980220, LOC108980510, LOC108981006, LOC108982233, LOC108985825, LOC108986176, LOC108988917, LOC108991808, LOC108991831, LOC108991875, LOC108993677, LOC108995110, LOC108995620, LOC108995866, LOC108996349, LOC108996389, LOC108997827, LOC109000962, LOC109001550, LOC109002976, LOC109003847, LOC109004078, LOC109007192, LOC109007245, LOC109008690, LOC109009947, LOC109010740, LOC109010775, LOC109011390, LOC109012203, LOC109012244, LOC109013680, LOC109013988, LOC109014924, LOC109018518, LOC109019945, LOC109020618, LOC109021654 -> Glycosphingolipid biosynthesis - globo and isoglobo series, and Raffinose synthase or seed imbibition protein Sip1
LOC108980220, LOC108980510, LOC108981006, LOC108982233, LOC108985825, LOC108986176, LOC108988917, LOC108991808, LOC108991831, LOC108991875, LOC108993677, LOC108995110, LOC108995620, LOC108995866, LOC108996349, LOC108996389, LOC108997827, LOC109001550, LOC109002976, LOC109003847, LOC109004078, LOC109007245, LOC109008690, LOC109010740, LOC109010775, LOC109011390, LOC109012203, LOC109012244, LOC109013680, LOC109013988, LOC109014924, LOC109019945, LOC109020618 -> Glycosphingolipid biosynthesis - globo and isoglobo series, and Raffinose synthase or seed imbibition protein Sip1
LOC108980220, LOC108980510, LOC108981006, LOC108982233, LOC108985825, LOC108986176, LOC108991875, LOC108993677, LOC108995110, LOC108995620, LOC108995866, LOC108997827, LOC109001550, LOC109002976, LOC109003847, LOC109004078, LOC109007245, LOC109008690, LOC109010740, LOC109011390, LOC109012203, LOC109012244, LOC109013680, LOC109014924, LOC109019945, LOC109020618 -> Glycosphingolipid biosynthesis - globo and isoglobo series, and Glycosyl hydrolases 36
LOC108980220, LOC108985825, LOC108991875, LOC108993677, LOC108995620, LOC108995866, LOC109001550, LOC109003847, LOC109007245, LOC109008690, LOC109011390, LOC109012203, LOC109012244, LOC109013680, LOC109019945, LOC109020618 -> Glycosyl hydrolases 36, and Glycoside hydrolase family 27/36, conserved site
LOC108980220, LOC108985825, LOC108991875, LOC108993677, LOC108995620, LOC108995866, LOC109007245, LOC109012203, LOC109019945, LOC109020618 -> Galactinol-sucrose galactosyltransferase activity, and Glycoside hydrolase family 27/36, conserved site
LOC108980220, LOC108985825, LOC108993677, LOC109012203, LOC109019945 -> Glycosyl hydrolases 36, and Glycoside hydrolase family 27/36, conserved site
LOC108988170, LOC108989392, LOC108990488, LOC108992496, LOC108993034, LOC109002322, LOC109004257, LOC109004295, LOC109006410, LOC109007567, LOC109010253, LOC109010751, LOC109011511, LOC109014328, LOC109022221 -> Mixed, incl. Ribosomal protein L16, and Ribosomal protein L22, bacterial/chloroplast-type
LOC108980510, LOC108981006, LOC108982233, LOC108995110, LOC108997827, LOC109002976, LOC109004078, LOC109010740 -> Glycosphingolipid biosynthesis - globo and isoglobo series
LOC108989392, LOC108990488, LOC108992496, LOC109002322, LOC109004257, LOC109004295, LOC109007567, LOC109010751, LOC109011511, LOC109014328 -> Mixed, incl. Translation protein SH3-like domain superfamily, and Ribosomal protein L9
LOC108988917, LOC108991808, LOC108996349, LOC108996389, LOC109010775, LOC109013988 -> Fucosidase activity, and Galactokinase
LOC108989392, LOC108990488, LOC109004257, LOC109007567, LOC109011511 -> Mixed, incl. Ribosomal protein L9, and L21-like superfamily
LOC108979530, LOC108980326, LOC108982023, LOC108982615, LOC108982622, LOC108984433, LOC108988411, LOC108989658, LOC108992789, LOC108992871, LOC108993226, LOC108996478, LOC108997695, LOC108998902, LOC109000368, LOC109001053, LOC109001663, LOC109006968, LOC109008034, LOC109008929, LOC109010983, LOC109011120, LOC109011130, LOC109011211, LOC109011229, LOC109012096, LOC109012297, LOC109014806, LOC109017295, LOC109019781, LOC109020158 -> Glycosylphosphatidylinositol (GPI)-anchor biosynthesis, and Synthesis of glycosylphosphatidylinositol (GPI)
LOC108979530, LOC108982622, LOC108984433, LOC108992871, LOC108996478, LOC108998902, LOC109000368, LOC109001663, LOC109006968, LOC109010983, LOC109011120, LOC109011130, LOC109012297, LOC109020158 -> Glycosylphosphatidylinositol (GPI)-anchor biosynthesis
LOC108984433, LOC109000368, LOC109006968, LOC109011120, LOC109011130 -> Protein localization to cell surface, and Glycosylphosphatidylinositol (GPI)-anchor biosynthesis
LOC108982622, LOC108992871, LOC108998902, LOC109001663, LOC109012297 -> Glycolipid mannosyltransferase activity, and Type I phosphodiesterase / nucleotide pyrophosphatase
LOC108982023, LOC108982615, LOC108988411, LOC108989658, LOC108993226, LOC108997695, LOC109001053, LOC109008034, LOC109008929, LOC109011211, LOC109011229, LOC109012096, LOC109017295, LOC109019781 -> Synthesis of glycosylphosphatidylinositol (GPI)
LOC108982615, LOC108988411, LOC108989658, LOC109001053, LOC109011229 -> Phosphatidylinositol N-acetylglucosaminyltransferase activity, and Dolichol phosphate-mannose biosynthesis regulatory
LOC108997695, LOC109008929, LOC109011211, LOC109017295, LOC109019781 -> glycosylphosphatidylinositol-N-acetylglucosaminyltransferase (GPI-GnT) complex, and KxDL domain
LOC108979567, LOC108982248, LOC108984119, LOC108986356, LOC108986850, LOC108987005, LOC108990217, LOC108990228, LOC108991222, LOC108991924, LOC108997582, LOC109002243, LOC109002931, LOC109003856, LOC109005240, LOC109006543, LOC109008165, LOC109008392, LOC109010582, LOC109012141, LOC109012295, LOC109012991, LOC109013415, LOC109013827, LOC109016351, LOC109016437, LOC109016718, LOC109018722, LOC109021307 -> N-Glycan biosynthesis, and ALG3 protein
